Phenylalanine metabolism in Aliivibrio sp.
Subsystem of Aliivibrio_sp__A21_bc65__testmultiplegenomes_RAST_fbamodel_SEED_model (TheMEMOLab/SalmonMicrobialGenomeAtlas_SMGA), a genome-scale metabolic model of Aliivibrio sp.. It holds 5 reactions and 10 genes.
The model file names no subsystems; reactions are grouped by the subsystem or pathway that their identifiers have in BiGG, VMH, KEGG or MetaCyc, so a group may be only a fragment of its pathway.

- NAD + CoA + Acetaldehyde <=> NADH + Acetyl-CoA + H+ in the cytosol_0. acetaldehyde:NAD+ oxidoreductase (CoA-acetylating) (EC 1.2.1.10), encoded by (Aliivibrio_sp._A21_bc65__testmultiplegenomes.RAST.CDS.949 or Aliivibrio_sp._A21_bc65__testmultiplegenomes.RAST.CDS.1228) or Aliivibrio_sp._A21_bc65__testmultiplegenomes.RAST.CDS.1228.
- NAD + 4 H+ + (3S)-3-Hydroxyadipyl-CoA <=> NADH + 3-Oxoadipyl-CoA in the cytosol_0. (S)-3-hydroxyacyl-CoA:NAD+ oxidoreductase (EC 1.1.1.157, 1.1.1.35), encoded by Aliivibrio_sp._A21_bc65__testmultiplegenomes.RAST.CDS.2225 or Aliivibrio_sp._A21_bc65__testmultiplegenomes.RAST.CDS.175.
- Pyruvate + Acetaldehyde <=> 4-Hydroxy-2-oxovalerate in the cytosol_0. 4 hydroxy 2 oxopentanoate pyruvate lyase acetaldehyde forming (EC 4.1.3.39), encoded by Aliivibrio_sp._A21_bc65__testmultiplegenomes.RAST.CDS.2025 or Aliivibrio_sp._A21_bc65__testmultiplegenomes.RAST.CDS.2066.
- H2O + Oxopent-4-enoate => 4-Hydroxy-2-oxovalerate in the cytosol_0. 2-oxopent-4-enoate hydratase (EC 4.2.1.80), encoded by Aliivibrio_sp._A21_bc65__testmultiplegenomes.RAST.CDS.1093.
- 2-Oxoglutarate + L-Phenylalanine <=> L-Glutamate + Phenylpyruvate in the cytosol_0. L-Phenylalanine:2-oxoglutarate aminotransferase (EC 2.6.1.1, 2.6.1.5, 2.6.1.57), encoded by Aliivibrio_sp._A21_bc65__testmultiplegenomes.RAST.CDS.1129 or (Aliivibrio_sp._A21_bc65__testmultiplegenomes.RAST.CDS.4130 or Aliivibrio_sp._A21_bc65__testmultiplegenomes.RAST.CDS.573).